LPS lipid A biosynthesis in Mycoplana dimorpha

Class: Bacterial outer membrane biogenesis. Proteins placed by automatic annotation (unreviewed entries).

Member: glucosamine-1-phosphate N-acetyltransferase (EC 2.3.1.157); UDP-N-acetylglucosamine diphosphorylase (EC 2.7.7.23). Genes: glmU (C7449_10486, A0A2T5B7W9)
  alpha-D-glucosamine 1-phosphate + acetyl-CoA = N-acetyl-alpha-D-glucosamine 1-phosphate + CoA + H(+) [RHEA:13725]
  N-acetyl-alpha-D-glucosamine 1-phosphate + UTP + H(+) = UDP-N-acetyl-alpha-D-glucosamine + diphosphate [RHEA:13509]
Member: UDP-3-O-(3-hydroxymyristoyl)glucosamine N-acyltransferase (EC 2.3.1.191). Genes: lpxD (C7449_104152, A0A2T5B7Y9)
  a UDP-3-O-[(3R)-3-hydroxyacyl]-alpha-D-glucosamine + a (3R)-hydroxyacyl-[ACP] = a UDP-2-N,3-O-bis[(3R)-3-hydroxyacyl]-alpha-D-glucosamine + holo-[ACP] + H(+) [RHEA:53836]
